Propanoate degradation in Candidatus Aquirickettsiella gammari

Class: Organic acid metabolism. Proteins placed by automatic annotation (unreviewed entries).

Member: aconitate hydratase (EC 4.2.1.3); 2-methylisocitrate dehydratase (EC 4.2.1.99). Genes: acnB (CFE62_003345, A0A370CI53)
  citrate = D-threo-isocitrate [RHEA:10336]
  (2S,3R)-3-hydroxybutane-1,2,3-tricarboxylate = 2-methyl-cis-aconitate + H2O [RHEA:17941]
